Lysine biosynthesis in Cohaesibacter ES.047

Genome GCF_900215505.1 (Alphaproteobacteria); 11 of 12 orthologous groups present.

- MetL1, Aspartate kinase (COG0527; EC 2.7.2.4): CPH65_RS13335 (WP_096173894.1, 417 aa)
  L-aspartate + ATP = 4-phospho-L-aspartate + ADP
- Asd, Aspartate-semialdehyde dehydrogenase (COG0136; EC 1.2.1.11): CPH65_RS04090 (WP_096172248.1, 347 aa)
  L-aspartate 4-semialdehyde + phosphate + NADP(+) = 4-phospho-L-aspartate + NADPH + H(+)
- DapA, 4-hydroxy-tetrahydrodipicolinate synthase (COG0329; EC 4.3.3.7): CPH65_RS02015 (WP_244574512.1, 329 aa), CPH65_RS14760 (WP_096174448.1, 293 aa), CPH65_RS14840 (WP_096174485.1, 308 aa), CPH65_RS14845 (WP_096176431.1, 317 aa), CPH65_RS16060 (WP_096174809.1, 294 aa), CPH65_RS17410 (WP_096175034.1, 309 aa), CPH65_RS19450 (WP_096175388.1, 299 aa), CPH65_RS22265 (WP_096175902.1, 291 aa)
  L-aspartate 4-semialdehyde + pyruvate = (2S,4S)-4-hydroxy-2,3,4,5-tetrahydrodipicolinate + H2O + H(+)
- DapB, 4-hydroxy-tetrahydrodipicolinate reductase (COG0289; EC 1.17.1.8): CPH65_RS03315 (WP_096172118.1, 270 aa)
  (1) (S)-2,3,4,5-tetrahydrodipicolinate + NAD(+) + H2O = (2S,4S)-4-hydroxy-2,3,4,5-tetrahydrodipicolinate + NADH + H(+). (2) (S)-2,3,4,5-tetrahydrodipicolinate + NADP(+) + H2O = (2S,4S)-4-hydroxy-2,3,4,5-tetrahydrodipicolinate + NADPH + H(+)
- DapD, Tetrahydrodipicolinate N-succinyltransferase (COG2171; EC 2.3.1.117): CPH65_RS10520 (WP_096176353.1, 284 aa)
  (S)-2,3,4,5-tetrahydrodipicolinate + succinyl-CoA + H2O = (S)-2-succinylamino-6-oxoheptanedioate + CoA
- AbgB, N-acetyldiaminopimelate deacetylase (COG1473; EC 3.5.1.47): CPH65_RS05110 (WP_096172427.1, 388 aa), CPH65_RS13600 (WP_096173955.1, 399 aa), CPH65_RS15685 (WP_096174745.1, 390 aa)
  N-acetyl-(2S,6S)-2,6-diaminopimelate + H2O = (2S,6S)-2,6-diaminopimelate + acetate
- DapF, Diaminopimelate epimerase (COG0253; EC 5.1.1.7): CPH65_RS03870 (WP_096172209.1, 296 aa)
  (2S,6S)-2,6-diaminopimelate = meso-2,6-diaminopimelate
- LysA, Diaminopimelate decarboxylase (COG0019; EC 4.1.1.20): CPH65_RS04945 (WP_096172397.1, 423 aa), CPH65_RS06335 (WP_197703964.1, 401 aa)
  meso-2,6-diaminopimelate + H(+) = L-lysine + CO2
- ARO8, 2-aminoadipate aminotransferase (COG1167; EC 2.6.1.39): CPH65_RS02525 (WP_096171990.1, 464 aa), CPH65_RS07860 (WP_096172976.1, 504 aa), CPH65_RS16190 (WP_096174835.1, 469 aa), CPH65_RS23395 (WP_096176096.1, 497 aa)
  L-2-aminoadipate + 2-oxoglutarate = 2-oxoadipate + L-glutamate
- LysX, LysW-2-aminoadipate ligase (COG0189; EC 6.3.2.43): CPH65_RS00635 (WP_244574681.1, 614 aa), CPH65_RS03165 (WP_096172093.1, 320 aa)
  [amino-group carrier protein]-C-terminal-L-glutamate + L-2-aminoadipate + ATP = [amino-group carrier protein]-C-terminal-N-(1,4-dicarboxybutan-1-yl)-L-glutamine + ADP + phosphate + H(+)
- Saccharopine reductase, EC 1.5.1.10 (COG1748): CPH65_RS06340 (WP_096172687.1, 401 aa), CPH65_RS19070 (WP_096175325.1, 394 aa), CPH65_RS19080 (WP_096175327.1, 385 aa)
Not found in this genome: Lys2b (COG3320)
